# O-Antigen repeat unit biosynthesis - Macrococcus equipercicus
KEGG pathway mequ00542
Organism: Macrococcus equipercicus (Prokaryotes > Bacteria > Bacilli > Macrococcus)
Projected from a reference pathway through KEGG orthologs, so not all of it need apply to this organism.
Only part of this genome's gene assignments is listed here.
Class: Metabolism > Glycan biosynthesis and metabolism

Genes:
* KFV11_02935: undecaprenyl/decaprenyl-phosphate alpha-N-acetylglucosaminyl 1-phosphate transferase [K02851; EC 2.7.8.33, 2.7.8.35]
